A KEGG organism pathway
Organism: Metamycoplasma alkalescens (Prokaryotes > Bacteria > Mycoplasmatota > Metamycoplasma)
Derived from the reference map by orthology, which does not show that the pathway is active here.

## Reactions
- L-Tyrosine => L-Tyrosyl-tRNA(Tyr). ATP + L-Tyrosine + tRNA(Tyr) <=> AMP + Diphosphate + L-Tyrosyl-tRNA(Tyr) (R02918, EC 6.1.1.1). Catalysed by tyrosyl-tRNA synthetase: tyrS_2 (NCTC10135_00400).
- L-Alanine => L-Alanyl-tRNA. ATP + L-Alanine + tRNA(Ala) <=> AMP + Diphosphate + L-Alanyl-tRNA (R03038, EC 6.1.1.7). Catalysed by alanyl-tRNA synthetase: alaS_1 (NCTC10135_00852).
- L-Aspartate => L-Aspartyl-tRNA(Asn). ATP + L-Aspartate + tRNA(Asn) <=> AMP + Diphosphate + L-Aspartyl-tRNA(Asn) (R03647, EC 6.1.1.23). Catalysed by nondiscriminating aspartyl-tRNA synthetase: lysS_2 (NCTC10135_00561).
- L-Asparagine => L-Asparaginyl-tRNA(Asn). ATP + L-Asparagine + tRNA(Asn) <=> AMP + Diphosphate + L-Asparaginyl-tRNA(Asn) (R03648, EC 6.1.1.22). Catalysed by asparaginyl-tRNA synthetase: asnS_1 (NCTC10135_01063).
- L-Asparaginyl-tRNA(Asn) => L-Aspartyl-tRNA(Asn). L-Asparaginyl-tRNA(Asn) + L-Glutamate + Orthophosphate + ADP <=> L-Aspartyl-tRNA(Asn) + L-Glutamine + ATP + H2O (R04212, EC 6.3.5.6). Catalysed by aspartyl-tRNA(Asn)/glutamyl-tRNA(Gln) amidotransferase subunit A: gatA_2 (NCTC10135_01241); aspartyl-tRNA(Asn)/glutamyl-tRNA(Gln) amidotransferase subunit B: MCYN0324_1 (NCTC10135_01238); aspartyl-tRNA(Asn)/glutamyl-tRNA(Gln) amidotransferase subunit C: gatC (NCTC10135_01242).
- Glutaminyl-tRNA => L-Glutamyl-tRNA(Gln). Glutaminyl-tRNA + L-Glutamate + Orthophosphate + ADP <=> L-Glutamyl-tRNA(Gln) + L-Glutamine + ATP + H2O (R03905, EC 6.3.5.7). Catalysed by aspartyl-tRNA(Asn)/glutamyl-tRNA(Gln) amidotransferase subunit A: gatA_2; aspartyl-tRNA(Asn)/glutamyl-tRNA(Gln) amidotransferase subunit B: MCYN0324_1; aspartyl-tRNA(Asn)/glutamyl-tRNA(Gln) amidotransferase subunit C: gatC.
- L-Histidine => L-Histidyl-tRNA(His). ATP + L-Histidine + tRNA(His) <=> AMP + Diphosphate + L-Histidyl-tRNA(His) (R03655, EC 6.1.1.21). Catalysed by histidyl-tRNA synthetase: hisS (NCTC10135_00560).
- L-Leucine => L-Leucyl-tRNA. ATP + L-Leucine + tRNA(Leu) <=> AMP + Diphosphate + L-Leucyl-tRNA (R03657, EC 6.1.1.4). Catalysed by leucyl-tRNA synthetase: leuS_2 (NCTC10135_00293).
- L-Lysine => L-Lysyl-tRNA. ATP + L-Lysine + tRNA(Lys) <=> AMP + Diphosphate + L-Lysyl-tRNA (R03658, EC 6.1.1.6). Catalysed by lysyl-tRNA synthetase, class II: lysS_1 (NCTC10135_00117).
- L-Methionyl-tRNA + 10-Formyltetrahydrofolate <=> Tetrahydrofolate + N-Formylmethionyl-tRNA (R03940, EC 2.1.2.9). Catalysed by methionyl-tRNA formyltransferase: fmt (NCTC10135_00975).
- L-Phenylalanine => L-Phenylalanyl-tRNA(Phe). ATP + L-Phenylalanine + tRNA(Phe) <=> AMP + Diphosphate + L-Phenylalanyl-tRNA(Phe) (R03660, EC 6.1.1.20). Catalysed by phenylalanyl-tRNA synthetase alpha chain: pheS (NCTC10135_01193); phenylalanyl-tRNA synthetase beta chain: pheT_1 (NCTC10135_01189).
- L-Proline => L-Prolyl-tRNA(Pro). ATP + L-Proline + tRNA(Pro) <=> AMP + Diphosphate + L-Prolyl-tRNA(Pro) (R03661, EC 6.1.1.15). Catalysed by prolyl-tRNA synthetase: proS_1 (NCTC10135_01102).
- L-Serine => L-Seryl-tRNA(Ser). ATP + L-Serine + tRNA(Ser) <=> AMP + Diphosphate + L-Seryl-tRNA(Ser) (R03662, EC 6.1.1.11). Catalysed by seryl-tRNA synthetase: serS (NCTC10135_01007).
- L-Threonine => L-Threonyl-tRNA(Thr). ATP + L-Threonine + tRNA(Thr) <=> AMP + Diphosphate + L-Threonyl-tRNA(Thr) (R03663, EC 6.1.1.3). Catalysed by threonyl-tRNA synthetase: thrS_2 (NCTC10135_00798), thrS_3 (NCTC10135_00799).
- L-Tryptophan => L-Tryptophanyl-tRNA(Trp). ATP + L-Tryptophan + tRNA(Trp) <=> AMP + Diphosphate + L-Tryptophanyl-tRNA(Trp) (R03664, EC 6.1.1.2). Catalysed by tryptophanyl-tRNA synthetase: trpS_2 (NCTC10135_00795).
- L-Aspartate => L-Aspartyl-tRNA(Asp). tRNA(Asp) + L-Aspartate + ATP <=> L-Aspartyl-tRNA(Asp) + Diphosphate + AMP (R05577, EC 6.1.1.12, 6.1.1.23). Catalysed by nondiscriminating aspartyl-tRNA synthetase: lysS_2; aspartyl-tRNA synthetase: asnS_2 (NCTC10135_01064).
- L-Serine => L-Seryl-tRNA(Sec). ATP + L-Serine + tRNA(Sec) <=> AMP + Diphosphate + L-Seryl-tRNA(Sec) (R08218, EC 6.1.1.11). Catalysed by seryl-tRNA synthetase: serS.

## Other genes on the map
- NCTC10135_00202: tRNA-Ala [K14218]
- NCTC10135_00011: tRNA-Arg [K14219]
- NCTC10135_00433: tRNA-Arg [K14219]
- NCTC10135_00628: tRNA-Asn [K14220]
- NCTC10135_00010: tRNA-Cys [K14222]
- NCTC10135_00306: tRNA-Gln [K14223]
- NCTC10135_00629: tRNA-Glu [K14224]
- NCTC10135_00431: tRNA-Gly [K14225]
- NCTC10135_00432: tRNA-Gly [K14225]
- NCTC10135_00730: tRNA-His [K14226]
- NCTC10135_00619: tRNA-Ile [K14227]
- NCTC10135_00047: tRNA-Leu [K14228]
- NCTC10135_00631: tRNA-Leu [K14228]
- NCTC10135_00840: tRNA-Leu [K14228]
- NCTC10135_00046: tRNA-Lys [K14229]
- NCTC10135_00756: tRNA-Lys [K14229]
- NCTC10135_00772: tRNA-Lys [K14229]
- NCTC10135_00203: tRNA-Met [K14230]
- NCTC10135_00204: tRNA-Met [K14230]
- NCTC10135_00206: tRNA-Met [K14230]
- NCTC10135_00208: tRNA-Phe [K14231]
- NCTC10135_00201: tRNA-Pro [K14232]
- NCTC10135_00034: tRNA-Ser [K14233]
- NCTC10135_00149: tRNA-Ser [K14233]
- NCTC10135_00205: tRNA-Ser [K14233]
- NCTC10135_00527: tRNA-Thr [K14234]
- NCTC10135_00627: tRNA-Thr [K14234]
- NCTC10135_00632: tRNA-Thr [K14234]
- NCTC10135_00676: tRNA-Trp [K14235]
- NCTC10135_00307: tRNA-Tyr [K14236]
- NCTC10135_00630: tRNA-Val [K14237]
- NCTC10135_00530: tRNA-Sec [K14238]

The pathway described above: Aminoacyl-tRNA biosynthesis - Metamycoplasma alkalescens
KEGG pathway mala00970
Class: Genetic Information Processing > Translation
